Organism: Flavobacterium faecale. Proteins placed by automatic annotation (unreviewed entries).

Sub-pathway: 2-oxobutanoate from L-threonine
Step 1 of 1: threonine ammonia-lyase (EC 4.3.1.19). Genes: ilvA (FFWV33_00480, A0A2S1L8M2)
  L-threonine = 2-oxobutanoate + NH4(+) [RHEA:22108]

Sub-pathway: L-isoleucine from 2-oxobutanoate
Step 1 of 4: acetolactate synthase (EC 2.2.1.6). Genes: FFWV33_12615 (A0A2S1LEU9), FFWV33_12610 (A0A2S1LF68)
  2 pyruvate + H(+) = (2S)-2-acetolactate + CO2 [RHEA:25249]
Step 3 of 4: dihydroxy-acid dehydratase (EC 4.2.1.9). Genes: ilvD (FFWV33_12605, A0A2S1LEU4)
  (2R,3R)-2,3-dihydroxy-3-methylpentanoate = (S)-3-methyl-2-oxopentanoate + H2O [RHEA:27694]
  (2R)-2,3-dihydroxy-3-methylbutanoate = 3-methyl-2-oxobutanoate + H2O [RHEA:24809]
Step 4 of 4: branched-chain-amino-acid transaminase (EC 2.6.1.42). Genes: FFWV33_19050 (A0A2S1LIC0)
  L-valine + 2-oxoglutarate = 3-methyl-2-oxobutanoate + L-glutamate [RHEA:24813]
  L-leucine + 2-oxoglutarate = 4-methyl-2-oxopentanoate + L-glutamate [RHEA:18321]
  L-isoleucine + 2-oxoglutarate = (S)-3-methyl-2-oxopentanoate + L-glutamate [RHEA:24801]

Not placed at a step:
Other members. Genes: FFWV33_12620 (A0A2S1LEY1)

Pathway: L-isoleucine biosynthesis (amino-acid biosynthesis) in Flavobacterium faecale.
